Organism: Secale cereale
Source: MapMan bin assignment (PLAZA 5.0)

Mannan O-acetyltransferase (2):
GWHGASIY001629, GWHGASIY040142

Endo-beta-1,4-mannanase (17):
GWHGASIY043443, GWHGASIY015043, GWHGASIY033504, GWHGASIY033501, GWHGASIY025481, GWHGASIY015809, GWHGASIY020472, GWHGASIY009454, GWHGASIY037444, GWHGASIY033513, GWHGASIY015795, GWHGASIY015438, GWHGASIY033503, GWHGASIY037359, GWHGASIY037063, GWHGASIY037449, GWHGASIY015439

MapMan bin: Cell wall organisation > hemicellulose > heteromannan > modification and degradation
Identifier: 21.2.3.2
Parent bin: Cell wall organisation > hemicellulose > heteromannan
Child terms with annotated genes: Cell wall organisation > hemicellulose > heteromannan > modification and degradation > mannan O-acetyltransferase (MOAT) (2); Cell wall organisation > hemicellulose > heteromannan > modification and degradation > endo-beta-1,4-mannanase (17)
